Organism: Quercus lobata
Source: MapMan bin assignment (PLAZA 5.0)

Component cpTatC (1):
APG2

Component Tha4 (2):
- QL03p025881
- QL03p026586

Component HCF106 (1):
- HCF106 (Bacterial sec-independent translocation protein mttA/Hcf106)

MapMan bin: Protein translocation > chloroplast > thylakoid membrane Tat translocation system
Identifier: 23.1.6
Parent bin: Protein translocation > chloroplast
Child terms with annotated genes: Protein translocation > chloroplast > thylakoid membrane Tat translocation system > component cpTatC (1); Protein translocation > chloroplast > thylakoid membrane Tat translocation system > component Tha4 (2); Protein translocation > chloroplast > thylakoid membrane Tat translocation system > component HCF106 (1)
